Iron-sulfur cluster biosynthesis in Morganella psychrotolerans

Class: Cofactor biosynthesis. Proteins placed by automatic annotation (unreviewed entries).

Member: cysteine desulfurase (EC 2.8.1.7). Genes: iscS (AYY18_05160, A0A1B8HEV2)
  (sulfur carrier)-H + L-cysteine = (sulfur carrier)-SH + L-alanine [RHEA:43892]
